TCA cycle in Aquincola tertiaricarbonis RN12

Genome GCF_023573145.1 (Betaproteobacteria); 15 of 16 orthologous groups present.

- GltA, Citrate synthase (COG0372; EC 2.3.3.16): MW290_RS00360 (WP_250195377.1, 266 aa), MW290_RS18475 (WP_250199166.1, 436 aa)
- AcnA, Aconitase A (COG1048; EC 4.2.1.3): MW290_RS18385 (WP_250199149.1, 911 aa)
- AcnB, Aconitase B (COG1049; EC 4.2.1.3): MW290_RS18410 (WP_250199153.1, 864 aa)
- Icd, Isocitrate dehydrogenase (COG0538; EC 1.1.1.42): MW290_RS19110 (WP_250199279.1, 417 aa)
- LeuB, Isocitrate dehydrogenase (COG0473; EC 1.1.1.42): MW290_RS02245 (WP_250195697.1, 347 aa), MW290_RS05330 (WP_250196228.1, 363 aa), MW290_RS18500 (WP_250199171.1, 364 aa), MW290_RS19740 (WP_250199394.1, 356 aa)
- SucA, 2-oxoglutarate dehydrogenase complex, dehydrogenase (E1) component (COG0567; EC 1.2.4.2): MW290_RS06605 (WP_250196459.1, 857 aa), MW290_RS24370 (WP_250200104.1, 952 aa)
- SucD, Succinyl-CoA synthetase, alpha subunit (COG0074; EC 6.2.1.5): MW290_RS15290 (WP_250198581.1, 297 aa)
- SucC, Succinyl-CoA synthetase, beta subunit (COG0045; EC 6.2.1.5): MW290_RS15295 (WP_250198582.1, 386 aa)
- SdhA, Succinate dehydrogenase, flavoprotein subunit (COG1053; EC 1.3.5.1): MW290_RS11580 (WP_310740078.1, 480 aa), MW290_RS18460 (WP_250199163.1, 602 aa)
- SdhB/FrdB, Succinate dehydrogenase, Fe-S protein subunit (COG0479; EC 1.3.5.1): MW290_RS18465 (WP_250199164.1, 234 aa)
- TtdA, Fumarate hydratase class I, N-terminal domain (COG1951; EC 4.2.1.2): MW290_RS26430 (WP_250197326.1, 508 aa)
- FumA, Fumarate hydratase class I, C-terminal domain (COG1838; EC 4.2.1.2): MW290_RS26430 (WP_250197326.1, 508 aa)
- FumC, Fumarase hydratase, class II (COG0114; EC 4.2.1.2): MW290_RS29510 (WP_250197913.1, 457 aa)
- Mdh, Malate dehydrogenase (COG0039; EC 1.1.1.37): MW290_RS18440 (WP_250199159.1, 328 aa)
- AllD, Malate dehydrogenase (COG2055; EC 1.1.1.37): MW290_RS05755 (WP_250196306.1, 336 aa), MW290_RS18650 (WP_250199194.1, 336 aa)
Not found in this genome: IcdM (COG2838)
